MapMan bin: Cell cycle organisation > cell cycle control > regulation > regulatory kinase (WEE1)
Species: Quercus lobata
Database: MapMan bin assignment (PLAZA 5.0)
Identifier: 13.1.2.4
Parent bin: Cell cycle organisation > cell cycle control > regulation

Genes assigned to this bin (1):
- WEE1 (WEE1-like kinase)
